Propanoyl-CoA degradation in Croceicoccus naphthovorans

Class: Metabolic intermediate metabolism. Proteins placed by automatic annotation (unreviewed entries).

Sub-pathway: succinyl-CoA from propanoyl-CoA
Step 1 of 3: propionyl-CoA carboxylase (EC 6.4.1.3). Genes: AB433_11245 (A0A0G3XIG0)
  propanoyl-CoA + hydrogencarbonate + ATP = (S)-methylmalonyl-CoA + ADP + phosphate + H(+) [RHEA:23720]
